Pathway: Glycerophospholipid metabolism - Siansivirga zeaxanthinifaciens
KEGG pathway sze00564
Organism: Siansivirga zeaxanthinifaciens (Prokaryotes > Bacteria > Bacteroidota > Siansivirga)
Genes are placed on KEGG's reference pathway by orthology. The organism may not use every step.
Only part of this genome's gene assignments is listed here.
Class: Metabolism > Lipid metabolism

Phosphatidylethanolamine (PE) biosynthesis, PA => PS => PE (module M00093, complete in this genome)
(1) Phosphatidate => CDP-diacylglycerol. CTP + Phosphatidate <=> Diphosphate + CDP-diacylglycerol (R01799, EC 2.7.7.41). Catalysed by phosphatidate cytidylyltransferase: AW14_01030.
(2) CDP-diacylglycerol => Phosphatidylserine. CDP-diacylglycerol + L-Serine <=> CMP + Phosphatidylserine (R01800, EC 2.7.8.8). Catalysed by CDP-diacylglycerol---serine O-phosphatidyltransferase: AW14_09410.
(3) Phosphatidylserine => Phosphatidylethanolamine. Phosphatidylserine <=> Phosphatidylethanolamine + CO2 (R02055, EC 4.1.1.65). Catalysed by phosphatidylserine decarboxylase: AW14_01035.

Further reactions
* 1,2-Diacyl-sn-glycerol => Phosphatidate. ATP + 1,2-Diacyl-sn-glycerol <=> ADP + Phosphatidate (R02240, EC 2.7.1.107). Catalysed by diacylglycerol kinase (ATP): AW14_13095; diacylglycerol kinase (ATP): AW14_10755.
* sn-Glycero-3-phosphocholine => sn-Glycerol 3-phosphate + Choline. sn-Glycero-3-phosphocholine + H2O <=> Choline + sn-Glycerol 3-phosphate (R01030, EC 3.1.4.46). Catalysed by glycerophosphoryl diester phosphodiesterase: AW14_01815.
* sn-Glycerol 3-phosphate <=> Glycerone phosphate. sn-Glycerol 3-phosphate + NAD+ <=> Glycerone phosphate + NADH + H+ (R00842, EC 1.1.1.94). Catalysed by glycerol-3-phosphate dehydrogenase (NAD(P)+): AW14_04600.
* 1-Acyl-sn-glycerol 3-phosphate => Phosphatidate. Phosphatidate + CoA <=> 1-Acyl-sn-glycerol 3-phosphate + Acyl-CoA (R02241, EC 2.3.1.51). Catalysed by 1-acyl-sn-glycerol-3-phosphate acyltransferase: AW14_03190, AW14_03415.
* sn-Glycerol 3-phosphate <=> Glycerone phosphate. sn-Glycerol 3-phosphate + NADP+ <=> Glycerone phosphate + NADPH + H+ (R00844, EC 1.1.1.94). Catalysed by glycerol-3-phosphate dehydrogenase (NAD(P)+): AW14_04600.
* sn-Glycero-3-phosphoethanolamine => Ethanolamine + sn-Glycerol 3-phosphate. sn-Glycero-3-phosphoethanolamine + H2O <=> Ethanolamine + sn-Glycerol 3-phosphate (R01470, EC 3.1.4.46). Catalysed by glycerophosphoryl diester phosphodiesterase: AW14_01815.
* CDP-diacylglycerol + Phosphatidylglycerol => Cardiolipin. Phosphatidylglycerol + CDP-diacylglycerol <=> Cardiolipin + CMP (R02030, EC 2.7.8.41). Catalysed by cardiolipin synthase (CMP-forming): AW14_11860.

Modules complete in this genome
* Phosphatidylethanolamine (PE) biosynthesis, PA => PS => PE (M00093)
